Pathway: Lysine degradation - Solibacillus silvestris StLB046
KEGG pathway siv00310
Organism: Solibacillus silvestris StLB046 (Prokaryotes > Bacteria > Bacilli > Solibacillus)
The steps and any description are KEGG's general ones. This genome's genes are matched to them by orthology.
Class: Metabolism > Amino acid metabolism

Reactions
* (S)-2-Hydroxyglutarate => 2-Oxoglutarate. (S)-2-Hydroxyglutarate + Quinone <=> 2-Oxoglutarate + Hydroquinone (R12217, EC 1.1.5.13). Catalysed by (S)-2-hydroxyglutarate dehydrogenase: SSIL_0996.
* Acetoacetyl-CoA => Acetyl-CoA. 2 Acetyl-CoA <=> CoA + Acetoacetyl-CoA (R00238, EC 2.3.1.9). Catalysed by acetyl-CoA C-acetyltransferase: SSIL_1843, SSIL_2631, SSIL_2798, SSIL_3407.
* [Dihydrolipoyllysine-residue succinyltransferase] S-glutaryldihydrolipoyllysine => Glutaryl-CoA. Glutaryl-CoA + Enzyme N6-(dihydrolipoyl)lysine <=> CoA + [Dihydrolipoyllysine-residue succinyltransferase] S-glutaryldihydrolipoyllysine (R02571, EC 2.3.1.61). Catalysed by 2-oxoglutarate dehydrogenase E2 component (dihydrolipoamide succinyltransferase): SSIL_2107.
* Enzyme N6-(dihydrolipoyl)lysine => Enzyme N6-(lipoyl)lysine. Enzyme N6-(dihydrolipoyl)lysine + NAD+ <=> Enzyme N6-(lipoyl)lysine + NADH + H+ (R07618, EC 1.8.1.4). Catalysed by dihydrolipoyl dehydrogenase: SSIL_1714, SSIL_2691, SSIL_3151.
* D-Lysine <=> 6-Amino-2-oxohexanoate. D-Lysine + 2-Oxo acid <=> 6-Amino-2-oxohexanoate + D-Amino acid (R02851, EC 2.6.1.21). Catalysed by D-alanine transaminase: SSIL_1125.
* 4-Trimethylammoniobutanal => 4-Trimethylammoniobutanoate. 4-Trimethylammoniobutanal + NAD+ + H2O <=> 4-Trimethylammoniobutanoate + NADH + H+ (R03283, EC 1.2.1.3). Catalysed by aldehyde dehydrogenase (NAD+): SSIL_1761, SSIL_1880, SSIL_2519, SSIL_3201.
